Organism: Saccharopolyspora aridisoli. Proteins placed by automatic annotation (unreviewed entries).

Member: glucuronate isomerase (EC 5.3.1.12). Genes: uxaC (E1161_17455, A0A4R4UH36)
  D-glucuronate = D-fructuronate [RHEA:13049]

Pathway: pentose and glucuronate interconversion (carbohydrate metabolism) in Saccharopolyspora aridisoli.
